Phosphatidylinositol phosphate biosynthesis in Rhodococcus oxybenzonivorans

Class: Phospholipid metabolism. Proteins placed by automatic annotation (unreviewed entries).

Member. Genes: CBI38_16920 (A0A2S2BWH9)
  a CDP-1,2-diacyl-sn-glycerol + 1D-myo-inositol 3-phosphate = a 1,2-diacyl-sn-glycero-3-phospho-(1D-myo-inositol-3-phosphate) + CMP + H(+) [RHEA:60504]
  1,2-di-(9Z-octadecenoyl)-sn-glycero-3-cytidine-5'-diphosphate + 1D-myo-inositol 3-phosphate = 1,2-di-(9Z-octadecenoyl)-sn-glycero-3-phospho-(1D-myo-inositol-3-phosphate) + CMP + H(+) [RHEA:61216]
